A KEGG organism pathway
Organism: Clostridium scatologenes (Prokaryotes > Bacteria > Clostridia > Clostridium)
Derived from the reference map by orthology, which does not show that the pathway is active here.

Reactions
- alpha-Aminopropiononitrile => Alanine. alpha-Aminopropiononitrile + 2 H2O <=> Alanine + Ammonia (R03542, EC 3.5.5.1). Catalysed by nitrilase: CSCA_0761.
- gamma-Amino-gamma-cyanobutanoate => Glutamate. gamma-Amino-gamma-cyanobutanoate + 2 H2O <=> Glutamate + Ammonia (R01887, EC 3.5.5.1). Catalysed by nitrilase: CSCA_0761.
- L-Asparagine => L-Aspartate. L-Asparagine + H2O <=> L-Aspartate + Ammonia (R00485, EC 3.5.1.1). Catalysed by L-asparaginase: CSCA_1716.
- 3-Cyano-L-alanine => gamma-Glutamyl-beta-cyanoalanine. 3-Cyano-L-alanine + L-Glutamate <=> gamma-Glutamyl-beta-cyanoalanine + H2O (R03970, EC 2.3.2.2). Catalysed by gamma-glutamyltranspeptidase / glutathione hydrolase: CSCA_0870.
- 3-Aminopropiononitrile => gamma-Glutamyl-beta-aminopropiononitrile. 3-Aminopropiononitrile + L-Glutamate <=> gamma-Glutamyl-beta-aminopropiononitrile + H2O (R03971, EC 2.3.2.2). Catalysed by gamma-glutamyltranspeptidase / glutathione hydrolase: CSCA_0870.
- Dhurrin => (S)-4-Hydroxymandelonitrile. Dhurrin + H2O <=> (S)-4-Hydroxymandelonitrile + beta-D-Glucose (R10035, EC 3.2.1.21). Catalysed by beta-glucosidase: CSCA_2538.
- Glycine <=> L-Serine. 5,10-Methylenetetrahydrofolate + Glycine + H2O <=> Tetrahydrofolate + L-Serine (R00945, EC 2.1.2.1). Catalysed by glycine hydroxymethyltransferase: CSCA_2924.
- Prunasin => Mandelonitrile. Prunasin + H2O <=> Mandelonitrile + D-Glucose (R02558, EC 3.2.1.21). Catalysed by beta-glucosidase: CSCA_2538.
- Amygdalin => Prunasin. Prunasin + D-Glucose <=> Amygdalin + H2O (R02985, EC 3.2.1.21). Catalysed by beta-glucosidase: CSCA_2538.
- Lotaustralin => (2R)-2-Hydroxy-2-methylbutanenitrile. Lotaustralin + H2O <=> (2R)-2-Hydroxy-2-methylbutanenitrile + beta-D-Glucose (R10039, EC 3.2.1.21). Catalysed by beta-glucosidase: CSCA_2538.
- Linamarin => Acetone cyanohydrin. Linamarin + H2O <=> Acetone cyanohydrin + beta-D-Glucose (R10040, EC 3.2.1.21). Catalysed by beta-glucosidase: CSCA_2538.

Compounds on the reference map, across all species
Ammonia; Glycine; L-Aspartate; L-Serine; L-Phenylalanine; L-Tyrosine; L-Cysteine; L-Asparagine; L-Valine; Glutamate; L-Isoleucine; Formamide; Mandelonitrile; Prunasin; Hydrogen cyanide; Alanine; Linamarin; 3-Cyano-L-alanine; Acetone cyanohydrin; N-Hydroxy-L-tyrosine; (E)-2-Methylpropanal oxime; (S)-4-Hydroxymandelonitrile; (E)-4-Hydroxyphenylacetaldoxime; Dhurrin; 3-Aminopropiononitrile; gamma-Glutamyl-beta-cyanoalanine; alpha-Aminopropiononitrile; gamma-Amino-gamma-cyanobutanoate; gamma-Glutamyl-beta-aminopropiononitrile; Amygdalin; Lotaustralin; N,N-Dihydroxy-L-tyrosine; Phenylacetonitrile; (Z)-Phenylacetaldehyde oxime; (2R)-2-Hydroxy-2-methylbutanenitrile; (E)-2-Methylbutanal oxime; N-Hydroxy-L-phenylalanine; (E)-Phenylacetaldoxime; N,N-Dihydroxy-L-phenylalanine; N-Hydroxy-L-isoleucine; N,N-Dihydroxy-L-isoleucine; (Z)-2-Methylbutanal oxime; N-Hydroxy-L-valine; N,N-Dihydroxy-L-valine; (Z)-2-Methylpropanal oxime

Name of this pathway: Cyanoamino acid metabolism - Clostridium scatologenes
KEGG pathway csq00460
Class: Metabolism > Metabolism of other amino acids

Related pathways
- Alanine, aspartate and glutamate metabolism; Glycine, serine and threonine metabolism; Cysteine and methionine metabolism; Valine, leucine and isoleucine biosynthesis; Tyrosine metabolism; Phenylalanine metabolism; beta-Alanine metabolism; Selenocompound metabolism; D-Amino acid metabolism; Glutathione metabolism; Nitrogen metabolism
